Polypeptide chain elongation in Oceaniferula marina

Class: Protein biosynthesis. Proteins placed by automatic annotation (unreviewed entries).

Other members. Genes: efp (HW115_15785, A0A851GHT0)
